Aminoacyl-tRNA biosynthesis - Ensifer canadensis
KEGG pathway ecaa00970
Organism: Ensifer canadensis (Prokaryotes > Bacteria > Alphaproteobacteria > Ensifer)
The steps and any description are KEGG's general ones. This genome's genes are matched to them by orthology.
Class: Genetic Information Processing > Translation

Reactions
L-Asparaginyl-tRNA(Asn) => L-Aspartyl-tRNA(Asn). L-Asparaginyl-tRNA(Asn) + L-Glutamate + Orthophosphate + ADP <=> L-Aspartyl-tRNA(Asn) + L-Glutamine + ATP + H2O (R04212, EC 6.3.5.6). Catalysed by aspartyl-tRNA(Asn)/glutamyl-tRNA(Gln) amidotransferase subunit A: gatA (J3R84_05220), J3R84_16710, J3R84_18510, J3R84_20085, J3R84_25770, J3R84_34070; aspartyl-tRNA(Asn)/glutamyl-tRNA(Gln) amidotransferase subunit B: gatB (J3R84_05240); aspartyl-tRNA(Asn)/glutamyl-tRNA(Gln) amidotransferase subunit C: gatC (J3R84_05215).
Glutaminyl-tRNA => L-Glutamyl-tRNA(Gln). Glutaminyl-tRNA + L-Glutamate + Orthophosphate + ADP <=> L-Glutamyl-tRNA(Gln) + L-Glutamine + ATP + H2O (R03905, EC 6.3.5.7). Catalysed by aspartyl-tRNA(Asn)/glutamyl-tRNA(Gln) amidotransferase subunit A: gatA, J3R84_16710, J3R84_18510, J3R84_20085, J3R84_25770, J3R84_34070; aspartyl-tRNA(Asn)/glutamyl-tRNA(Gln) amidotransferase subunit B: gatB; aspartyl-tRNA(Asn)/glutamyl-tRNA(Gln) amidotransferase subunit C: gatC.
L-Glutamate => L-Glutamyl-tRNA(Glu). tRNA(Glu) + L-Glutamate + ATP <=> L-Glutamyl-tRNA(Glu) + Diphosphate + AMP (R05578, EC 6.1.1.17). Catalysed by glutamyl-tRNA synthetase: gltX (J3R84_15650).

Other genes on the map
J3R84_13905: tRNA-Ala [K14218]
J3R84_15970: tRNA-Ala [K14218]
J3R84_18070: tRNA-Ala [K14218]
J3R84_18775: tRNA-Ala [K14218]
J3R84_27875: tRNA-Ala [K14218]
J3R84_33925: tRNA-Ala [K14218]
J3R84_00470: tRNA-Arg [K14219]
J3R84_06670: tRNA-Arg [K14219]
J3R84_12835: tRNA-Arg [K14219]
J3R84_16130: tRNA-Arg [K14219]
J3R84_07150: tRNA-Asn [K14220]
J3R84_04960: tRNA-Asp [K14221]
J3R84_04965: tRNA-Asp [K14221]
J3R84_07165: tRNA-Cys [K14222]
J3R84_02000: tRNA-Gln [K14223]
J3R84_02990: tRNA-Gln [K14223]
J3R84_06575: tRNA-Glu [K14224]
J3R84_06580: tRNA-Glu [K14224]
J3R84_06585: tRNA-Glu [K14224]
J3R84_00755: tRNA-Gly [K14225]
J3R84_05355: tRNA-Gly [K14225]
J3R84_16895: tRNA-Gly [K14225]
J3R84_01830: tRNA-His [K14226]
J3R84_13910: tRNA-Ile [K14227]
J3R84_15975: tRNA-Ile [K14227]
J3R84_18065: tRNA-Ile [K14227]
J3R84_27880: tRNA-Ile [K14227]
J3R84_33930: tRNA-Ile [K14227]
J3R84_05655: tRNA-Leu [K14228]
J3R84_06510: tRNA-Leu [K14228]
J3R84_07015: tRNA-Leu [K14228]
J3R84_14095: tRNA-Leu [K14228]
J3R84_18835: tRNA-Leu [K14228]
J3R84_06820: tRNA-Lys [K14229]
J3R84_09515: tRNA-Lys [K14229]
J3R84_11875: tRNA-Ile [K14230]
J3R84_13890: tRNA-Met [K14230]
J3R84_14525: tRNA-Met [K14230]
J3R84_15955: tRNA-Met [K14230]
J3R84_18085: tRNA-Met [K14230]
J3R84_27860: tRNA-Met [K14230]
J3R84_33910: tRNA-Met [K14230]
J3R84_35990: tRNA-Met [K14230]
J3R84_01120: tRNA-Phe [K14231]
J3R84_03010: tRNA-Pro [K14232]
J3R84_04740: tRNA-Pro [K14232]
J3R84_06800: tRNA-Pro [K14232]
J3R84_03860: tRNA-Ser [K14233]
J3R84_07215: tRNA-Ser [K14233]
J3R84_16735: tRNA-Ser [K14233]
J3R84_18540: tRNA-Ser [K14233]
J3R84_00660: tRNA-Thr [K14234]
J3R84_01070: tRNA-Thr [K14234]
J3R84_05325: tRNA-Thr [K14234]
J3R84_05370: tRNA-Trp [K14235]
J3R84_05350: tRNA-Tyr [K14236]
J3R84_04955: tRNA-Val [K14237]
J3R84_15170: tRNA-Val [K14237]
J3R84_19810: tRNA-Sec [K14238]
